Organism: Miscanthus sinensis
Source: MapMan bin assignment (PLAZA 5.0)

Genes assigned to this bin (3):
- Misin05G040700
- MisinT485600
- Misin17G083300

MapMan bin: Protein biosynthesis > aminoacyl-tRNA synthetase activities > glutamine-tRNA ligase
Identifier: 17.2.6
Parent bin: Protein biosynthesis > aminoacyl-tRNA synthetase activities
